A KEGG organism pathway
Organism: Prevotella melaninogenica (Prokaryotes > Bacteria > Bacteroidota > Prevotella)
The steps and any description are KEGG's general ones. This genome's genes are matched to them by orthology.

Reaction sequence 1 (genes listed for only part of it)
1. D-Glyceraldehyde 3-phosphate + Pyruvate <=> 1-Deoxy-D-xylulose 5-phosphate. Pyruvate + D-Glyceraldehyde 3-phosphate <=> 1-Deoxy-D-xylulose 5-phosphate + CO2 (R05636, EC 2.2.1.7). Catalysed by 1-deoxy-D-xylulose-5-phosphate synthase: dxs (HMPREF0659_A6139).
2. 1-Deoxy-D-xylulose 5-phosphate => 2-C-Methyl-D-erythritol 4-phosphate. 2-C-Methyl-D-erythritol 4-phosphate + NADP+ <=> 1-Deoxy-D-xylulose 5-phosphate + NADPH + H+ (R05688, EC 1.1.1.267). Catalysed by 1-deoxy-D-xylulose-5-phosphate reductoisomerase: dxr (HMPREF0659_A5252).
3. 2-C-Methyl-D-erythritol 4-phosphate => 4-(Cytidine 5'-diphospho)-2-C-methyl-D-erythritol. 2-C-Methyl-D-erythritol 4-phosphate + CTP <=> 4-(Cytidine 5'-diphospho)-2-C-methyl-D-erythritol + Diphosphate (R05633, EC 2.7.7.60). Catalysed by 2-C-methyl-D-erythritol 4-phosphate cytidylyltransferase: ispD (HMPREF0659_A5146).
4. 4-(Cytidine 5'-diphospho)-2-C-methyl-D-erythritol => 2-Phospho-4-(cytidine 5'-diphospho)-2-C-methyl-D-erythritol. 4-(Cytidine 5'-diphospho)-2-C-methyl-D-erythritol + ATP <=> 2-Phospho-4-(cytidine 5'-diphospho)-2-C-methyl-D-erythritol + ADP (R05634, EC 2.7.1.148). Catalysed by 4-diphosphocytidyl-2-C-methyl-D-erythritol kinase: ispE (HMPREF0659_A6761).
5. 2-Phospho-4-(cytidine 5'-diphospho)-2-C-methyl-D-erythritol => 2-C-Methyl-D-erythritol 2,4-cyclodiphosphate. 2-Phospho-4-(cytidine 5'-diphospho)-2-C-methyl-D-erythritol <=> 2-C-Methyl-D-erythritol 2,4-cyclodiphosphate + CMP (R05637, EC 4.6.1.12). Catalysed by 2-C-methyl-D-erythritol 2,4-cyclodiphosphate synthase: ispF (HMPREF0659_A5111).
6. 2-C-Methyl-D-erythritol 2,4-cyclodiphosphate => 1-Hydroxy-2-methyl-2-butenyl 4-diphosphate. 2-C-Methyl-D-erythritol 2,4-cyclodiphosphate + 2 Reduced ferredoxin <=> 1-Hydroxy-2-methyl-2-butenyl 4-diphosphate + H2O + 2 Oxidized ferredoxin (R08689, EC 1.17.7.1). Catalysed by (E)-4-hydroxy-3-methylbut-2-enyl-diphosphate synthase: ispG (HMPREF0659_A5022). Alternatively: 1-Hydroxy-2-methyl-2-butenyl 4-diphosphate + H2O + Oxidized flavodoxin <=> 2-C-Methyl-D-erythritol 2,4-cyclodiphosphate + Reduced flavodoxin (R10859, EC 1.17.7.3). Catalysed by (E)-4-hydroxy-3-methylbut-2-enyl-diphosphate synthase: ispG.
7. 1-Hydroxy-2-methyl-2-butenyl 4-diphosphate => Isopentenyl diphosphate. 1-Hydroxy-2-methyl-2-butenyl 4-diphosphate + 2 Reduced ferredoxin + 2 H+ <=> Isopentenyl diphosphate + 2 Oxidized ferredoxin + H2O (R05884, EC 1.17.7.4). Catalysed by 4-hydroxy-3-methylbut-2-en-1-yl diphosphate reductase: ispH (HMPREF0659_A6545).
8. Isopentenyl diphosphate <=> Dimethylallyl diphosphate. Reaction R01123. No gene is listed for this step.

Reaction sequence 2
1. Dimethylallyl diphosphate + Isopentenyl diphosphate => Geranyl diphosphate. Dimethylallyl diphosphate + Isopentenyl diphosphate <=> Diphosphate + Geranyl diphosphate (R01658, EC 2.5.1.1). Catalysed by geranylgeranyl diphosphate synthase, type II: HMPREF0659_A7168.
2. Geranyl diphosphate + Isopentenyl diphosphate => trans,trans-Farnesyl diphosphate. Geranyl diphosphate + Isopentenyl diphosphate <=> Diphosphate + trans,trans-Farnesyl diphosphate (R02003, EC 2.5.1.10). Catalysed by geranylgeranyl diphosphate synthase, type II: HMPREF0659_A7168.
3. trans,trans-Farnesyl diphosphate + Isopentenyl diphosphate => Geranylgeranyl diphosphate. trans,trans-Farnesyl diphosphate + Isopentenyl diphosphate <=> Diphosphate + Geranylgeranyl diphosphate (R02061, EC 2.5.1.29). Catalysed by geranylgeranyl diphosphate synthase, type II: HMPREF0659_A7168.

Further reactions
1-Hydroxy-2-methyl-2-butenyl 4-diphosphate => Dimethylallyl diphosphate. Dimethylallyl diphosphate + 2 Oxidized ferredoxin + H2O <=> 1-Hydroxy-2-methyl-2-butenyl 4-diphosphate + 2 Reduced ferredoxin + 2 H+ (R08210, EC 1.17.7.4). Catalysed by 4-hydroxy-3-methylbut-2-en-1-yl diphosphate reductase: ispH.
trans,trans-Farnesyl diphosphate => di-trans,poly-cis-Undecaprenyl diphosphate. trans,trans-Farnesyl diphosphate + 8 Isopentenyl diphosphate <=> di-trans,poly-cis-Undecaprenyl diphosphate + 8 Diphosphate (R06447, EC 2.5.1.31). Catalysed by undecaprenyl diphosphate synthase: uppS (HMPREF0659_A6367).
trans,trans-Farnesyl diphosphate => all-trans-Octaprenyl diphosphate. trans,trans-Farnesyl diphosphate + 5 Isopentenyl diphosphate <=> all-trans-Octaprenyl diphosphate + 5 Diphosphate (R09248, EC 2.5.1.90). Catalysed by octaprenyl-diphosphate synthase: HMPREF0659_A5037.

Compounds on the reference map, across all species
Pyruvate; Acetyl-CoA; D-Glyceraldehyde 3-phosphate; Isopentenyl diphosphate; Dimethylallyl diphosphate; Acetoacetyl-CoA; Geranyl diphosphate; Geranylgeranyl diphosphate; (S)-3-Hydroxy-3-methylglutaryl-CoA; (R)-Mevalonate; trans,trans-Farnesyl diphosphate; (R)-5-Phosphomevalonate; (2E,6E)-Farnesol; (R)-5-Diphosphomevalonate; all-trans-Hexaprenyl diphosphate; cis-1,4-Polyisoprene; 2-trans,6-trans-Farnesal; all-trans-Nonaprenyl diphosphate; all-trans-Octaprenyl diphosphate; all-trans-Heptaprenyl diphosphate; Protein C-terminal S-farnesyl-L-cysteine; di-trans,poly-cis-Undecaprenyl diphosphate; Protein C-terminal S-farnesyl-L-cysteine methyl ester; Phytyl diphosphate; ditrans,polycis-Polyprenyl diphosphate; Polyprenol; 2-C-Methyl-D-erythritol 4-phosphate; 4-(Cytidine 5'-diphospho)-2-C-methyl-D-erythritol; 2-Phospho-4-(cytidine 5'-diphospho)-2-C-methyl-D-erythritol; 1-Deoxy-D-xylulose 5-phosphate; 2-C-Methyl-D-erythritol 2,4-cyclodiphosphate; 1-Hydroxy-2-methyl-2-butenyl 4-diphosphate; Isoprene; 2-cis,6-trans-Farnesyl diphosphate; all-trans-Decaprenyl diphosphate; trans,octacis-Decaprenyl diphosphate; Farnesylcysteine; 2-cis,6-cis-Farnesyl diphosphate; tritrans,heptacis-Undecaprenyl diphosphate; trans,polycis-Polyprenyl diphosphate; S-Farnesyl protein; trans,trans-Farnesyl phosphate; Isopentenyl phosphate; (R)-Mevalonate 3-phosphate; (R)-Mevalonate 3,5-bisphosphate; trans-Anhydromevalonate 5-phosphate

Name of this pathway: Terpenoid backbone biosynthesis - Prevotella melaninogenica
KEGG pathway pmz00900
Class: Metabolism > Metabolism of terpenoids and polyketides

Terpenoids, also known as isoprenoids, are a large class of natural products consisting of isoprene (C5) units. There are two biosynthetic pathways, the mevalonate pathway and the non-mevalonate pathway or the MEP/DOXP pathway, for the terpenoid building blocks: isopentenyl diphosphate (IPP) and dimethylallyl diphosphate (DMAPP). The action of prenyltransferases then generates higher-order building blocks: geranyl diphosphate (GPP), farsenyl diphosphate (FPP), and geranylgeranyl diphosphate (GGPP), which are the precursors of monoterpenoids (C10), sesquiterpenoids (C15), and diterpenoids (C20), respectively. Condensation of these building blocks gives rise to the precursors of sterols (C30) and carotenoids (C40). The MEP/DOXP pathway is absent in higher animals and fungi, but in green plants the MEP/DOXP and mevalonate pathways co-exist in separate cellular compartments. The MEP/DOXP pathway, operating in the plastids, is responsible for the formation of essential oil monoterpenes and linalyl acetate, some sesquiterpenes, diterpenes, and carotenoids and phytol. The mevalonate pathway, operating in the cytosol, gives rise to triterpenes, sterols, and most sesquiterpenes.

Related pathways
Glycolysis / Gluconeogenesis; Ubiquinone and other terpenoid-quinone biosynthesis; Cysteine and methionine metabolism
